Pathway: Galactose metabolism - Flagellimonas marinaquae
KEGG pathway maqi00052
Organism: Flagellimonas marinaquae (Prokaryotes > Bacteria > Bacteroidota > Flagellimonas)
Projected from a reference pathway through KEGG orthologs, so not all of it need apply to this organism.
Class: Metabolism > Carbohydrate metabolism

UDP-Galf biosynthesis, UDP-Glc => UDP-Galf (module M01004, complete in this genome):
1. UDP-glucose <=> UDP-alpha-D-galactose (R00291, EC 5.1.3.2). Catalysed by UDP-glucose 4-epimerase: LDL77_08500, galE (LDL77_11525).
2. UDP-alpha-D-galactose <=> UDP-alpha-D-galactofuranose (R00505, EC 5.4.99.9). Catalysed by UDP-galactopyranose mutase: glf (LDL77_03330).

Galactose degradation, Leloir pathway, galactose => alpha-D-glucose-1P (module M00632, partly present):
1. D-Galactose <=> alpha-D-Galactose (R10619, EC 5.1.3.3). Catalysed by aldose 1-epimerase: LDL77_04690.
2. alpha-D-Galactose => alpha-D-Galactose 1-phosphate. ATP + alpha-D-Galactose <=> ADP + alpha-D-Galactose 1-phosphate (R01092, EC 2.7.1.6). Catalysed by galactokinase: LDL77_08510, LDL77_13160.
3. alpha-D-Galactose 1-phosphate + UDP-glucose <=> UDP-alpha-D-galactose + D-Glucose 1-phosphate. Reaction R00955. No gene is listed for this step.
4. UDP-alpha-D-galactose <=> UDP-glucose. Reaction R00291 (LDL77_08500, galE), as in step 1 of module M01004.

Further reactions:
D-Galactonate => 2-Dehydro-3-deoxy-D-galactonate. D-Galactonate <=> 2-Dehydro-3-deoxy-D-galactonate + H2O (R03033, EC 4.2.1.6). Catalysed by galactonate dehydratase: LDL77_13985.
D-Tagatose 6-phosphate <=> D-Tagatose 1,6-bisphosphate. D-Tagatose 6-phosphate + ATP <=> D-Tagatose 1,6-bisphosphate + ADP (R03236, EC 2.7.1.11). Catalysed by 6-phosphofructokinase 1: LDL77_01700, LDL77_11495, pfkA (LDL77_16940).
D-Tagatose 6-phosphate <=> D-Tagatose 1,6-bisphosphate. CTP + D-Tagatose 6-phosphate <=> CDP + D-Tagatose 1,6-bisphosphate (R03237, EC 2.7.1.11). Catalysed by 6-phosphofructokinase 1: LDL77_01700, LDL77_11495, pfkA.
D-Tagatose 6-phosphate <=> D-Tagatose 1,6-bisphosphate. UTP + D-Tagatose 6-phosphate <=> UDP + D-Tagatose 1,6-bisphosphate (R03238, EC 2.7.1.11). Catalysed by 6-phosphofructokinase 1: LDL77_01700, LDL77_11495, pfkA.
D-Tagatose 6-phosphate <=> D-Tagatose 1,6-bisphosphate. ITP + D-Tagatose 6-phosphate <=> IDP + D-Tagatose 1,6-bisphosphate (R03239, EC 2.7.1.11). Catalysed by 6-phosphofructokinase 1: LDL77_01700, LDL77_11495, pfkA.
Lactose => alpha-D-Glucose + D-Galactose. Lactose + H2O <=> alpha-D-Glucose + D-Galactose (R01678, EC 3.2.1.23). Catalysed by beta-galactosidase: LDL77_02140.
alpha-D-Glucose <=> alpha-D-Glucose 6-phosphate. ATP + alpha-D-Glucose <=> ADP + alpha-D-Glucose 6-phosphate (R01786, EC 2.7.1.2). Catalysed by glucokinase: LDL77_01460, LDL77_11475, LDL77_16340.
Galactan => D-Galactose. Galactan + H2O <=> D-Galactose + Galactan (R01105, EC 3.2.1.23). Catalysed by beta-galactosidase: LDL77_02140.
Sucrose => D-Glucose + D-Fructose. Sucrose + H2O <=> D-Fructose + D-Glucose (R00801, EC 3.2.1.20). Catalysed by alpha-glucosidase: LDL77_14485.
D-Glucose 1-phosphate <=> alpha-D-Glucose 6-phosphate (R00959, EC 5.4.2.2). Catalysed by phosphoglucomutase: LDL77_00530.

Modules complete in this genome:
UDP-Galf biosynthesis, UDP-Glc => UDP-Galf (M01004)
